1-deoxy-D-xylulose 5-phosphate biosynthesis in Emcibacter nanhaiensis

Class: Metabolic intermediate biosynthesis. Proteins placed by automatic annotation (unreviewed entries).

Sub-pathway: 1-deoxy-D-xylulose 5-phosphate from D-glyceraldehyde 3-phosphate and pyruvate
Step 1 of 1: 1-deoxy-D-xylulose-5-phosphate synthase (EC 2.2.1.7). Genes: dxs (FIV46_15430, A0A501PBD5)
  D-glyceraldehyde 3-phosphate + pyruvate + H(+) = 1-deoxy-D-xylulose 5-phosphate + CO2 [RHEA:12605]
